Fatty Acid Degradation in Phenylobacterium immobile ATCC 35973 strain E
Subsystem of EMBL GEMs Phenylobacterium immobile ATCC 35973 strain E, a genome-scale metabolic model of Phenylobacterium immobile ATCC 35973 strain E. It holds 3 reactions and 2 genes.
The model file names no subsystems; reactions are grouped by the subsystem or pathway that their identifiers have in BiGG, VMH, KEGG or MetaCyc, so a group may be only a fragment of its pathway.

- Crotonoyl-CoA + H+ + NADH => Butanoyl-CoA + NAD+ in the cytosol. Acyl-CoA dehydrogenase (butanoyl-CoA) (EC 1.3.99.2), encoded by WP_091743237.1.
- H+ + Trans-Hex-2-enoyl-CoA + NADH => Hexanoyl-CoA (n-C6:0CoA) + NAD+ in the cytosol. Acyl-CoA dehydrogenase (hexanoyl-CoA) (EC 1.3.1.44), encoded by WP_091743237.1.
- ATP + CoA + Tetradecanoate (n-C14:0) => AMP + Diphosphate + Tetradecanoyl-CoA (n-C14:0CoA) in the cytosol. Fatty acid  CoA ligase  tetradecanoate, encoded by WP_091740425.1.

Genes: WP_091743237.1, WP_091740425.1